Pathway: Sulfur metabolism - Deinococcus peraridilitoris
KEGG pathway dpd00920
Organism: Deinococcus peraridilitoris (Prokaryotes > Bacteria > Deinococcota > Deinococcus)
Genes are placed on KEGG's reference pathway by orthology. The organism may not use every step.
Only part of this genome's gene assignments is listed here.
Class: Metabolism > Energy metabolism

[Reactions]
* 3-(Methylthio)propanoyl-CoA => 3-(Methylthio)acryloyl-CoA. 3-(Methylthio)propanoyl-CoA + Acceptor <=> 3-(Methylthio)acryloyl-CoA + Reduced acceptor (R11130, EC 1.3.99.41). Catalysed by 3-(methylsulfanyl)propanoyl-CoA dehydrogenase: Deipe_2967.
* O-Acetyl-L-serine + Hydrogen sulfide => L-Cysteine. O-Acetyl-L-serine + Hydrogen sulfide <=> L-Cysteine + Acetate (R00897, EC 2.5.1.47). Catalysed by cysteine synthase: Deipe_3273.
* L-Homoserine => O-Succinyl-L-homoserine. Succinyl-CoA + L-Homoserine <=> CoA + O-Succinyl-L-homoserine (R01777, EC 2.3.1.46). Catalysed by homoserine O-acetyltransferase/O-succinyltransferase: Deipe_2020.
